# Vancomycin resistance - Shouchella clausii
KEGG pathway bcl01502
Organism: Shouchella clausii (Prokaryotes > Bacteria > Bacilli > Shouchella)
The steps and any description are KEGG's general ones. This genome's genes are matched to them by orthology.
Class: Human Diseases > Drug resistance: antimicrobial

[Genes]
* ddlA (ABC2907): D-alanine--D-alanine ligase A [K01921; EC 6.3.2.4]
* dal (ABC0807): alanine racemase [K01775; EC 5.1.1.1]
* murF (ABC2359): UDP-N-acetylmuramoyl-tripeptide--D-alanyl-D-alanine ligase [K01929; EC 6.3.2.10]
* mraY (ABC2358): phospho-N-acetylmuramoyl-pentapeptide-transferase [K01000; EC 2.7.8.13]
* murG (ABC0086): UDP-N-acetylglucosamine--N-acetylmuramyl-(pentapeptide) pyrophosphoryl-undecaprenol N-acetylglucosamine transferase [K02563; EC 2.4.1.227]
* ABC0801: D-alanyl-D-alanine carboxypeptidase [K07260; EC 3.4.17.14]
